MapMan bin: Secondary metabolism > phenolics > flavonoid biosynthesis > flavonol glycosides > flavonol-3-O-rhamnosyltransferase
Species: Tripterygium wilfordii
Database: MapMan bin assignment (PLAZA 5.0)
Identifier: 9.2.2.7.2
Parent bin: Secondary metabolism > phenolics > flavonoid biosynthesis > flavonol glycosides

Genes assigned to this bin (5):
TWI14G0762, TWI14G0764, TWI32G1367, TWI34G0675, TWI34G1390
